Pathway: Chloroalkane and chloroalkene degradation - Rhodanobacter thiooxydans
KEGG pathway rth00625
Organism: Rhodanobacter thiooxydans (Prokaryotes > Bacteria > other Gammaproteobacteria > Rhodanobacter)
The steps and any description are KEGG's general ones. This genome's genes are matched to them by orthology.
Class: Metabolism > Xenobiotics biodegradation and metabolism

Reactions
Chloroacetic acid => Glycolate. Chloroacetic acid + H2O <=> Glycolate + Hydrochloric acid (R05287, EC 3.8.1.2, 3.8.1.3). Catalysed by 2-haloacid dehalogenase: LRK53_09990, LRK53_08220; haloacetate dehalogenase: LRK53_10625.
trans-3-Chloro-2-propene-1-ol => trans-3-Chloroallyl aldehyde. trans-3-Chloro-2-propene-1-ol + NAD+ <=> trans-3-Chloroallyl aldehyde + NADH + H+ (R05233, EC 1.1.1.1). Catalysed by S-(hydroxymethyl)glutathione dehydrogenase / alcohol dehydrogenase: LRK53_02700.
cis-3-Chloro-2-propene-1-ol => cis-3-Chloroallyl aldehyde. cis-3-Chloro-2-propene-1-ol + NAD+ <=> cis-3-Chloroallyl aldehyde + NADH + H+ (R05234, EC 1.1.1.1). Catalysed by S-(hydroxymethyl)glutathione dehydrogenase / alcohol dehydrogenase: LRK53_02700.
